Protoheme biosynthesis in Acrocarpospora pleiomorpha

Class: Porphyrin-containing compound metabolism. Proteins placed by automatic annotation (unreviewed entries).

Member: coproporphyrinogen III oxidase (coproporphyrin-forming) (EC 1.3.3.15). Genes: Aple_079020 (A0A5M3XZY6)
  coproporphyrinogen III + 3 O2 = coproporphyrin III + 3 H2O2 [RHEA:43436]
Member: coproporphyrin ferrochelatase (EC 4.99.1.9). Genes: hemH (Aple_095800, A0A5M3Y4A3)
  Fe-coproporphyrin III + 2 H(+) = coproporphyrin III + Fe(2+) [RHEA:49572]
